A KEGG organism pathway
Organism: Microbacterium oleivorans (Prokaryotes > Bacteria > Actinomycetota > Microbacterium)
The steps and any description are KEGG's general ones. This genome's genes are matched to them by orthology.

Reaction sequence 1 (genes listed for only part of it)
1. CO2 + D-Ribulose 1,5-bisphosphate => 3-Phospho-D-glycerate. Reaction R00024. No gene is listed for this step.
2. 3-Phospho-D-glycerate => 3-Phospho-D-glyceroyl phosphate. ATP + 3-Phospho-D-glycerate <=> ADP + 3-Phospho-D-glyceroyl phosphate (R01512, EC 2.7.2.3). Catalysed by phosphoglycerate kinase: pgk (BWL13_01094).
3. 3-Phospho-D-glyceroyl phosphate => D-Glyceraldehyde 3-phosphate. D-Glyceraldehyde 3-phosphate + Orthophosphate + NAD+ <=> 3-Phospho-D-glyceroyl phosphate + NADH + H+ (R01061, EC 1.2.1.12). Catalysed by glyceraldehyde 3-phosphate dehydrogenase (phosphorylating): gap (BWL13_01093).
4. D-Glyceraldehyde 3-phosphate <=> Glycerone phosphate (R01015, EC 5.3.1.1). Catalysed by triosephosphate isomerase (TIM): tpiA (BWL13_01095).
5. D-Glyceraldehyde 3-phosphate + Glycerone phosphate => D-Fructose 1,6-bisphosphate. D-Fructose 1,6-bisphosphate <=> Glycerone phosphate + D-Glyceraldehyde 3-phosphate (R01068, EC 4.1.2.13). Catalysed by fructose-bisphosphate aldolase, class II: fba (BWL13_01758).
6. D-Fructose 1,6-bisphosphate => D-Fructose 6-phosphate. D-Fructose 1,6-bisphosphate + H2O <=> D-Fructose 6-phosphate + Orthophosphate (R00762, EC 3.1.3.11). Catalysed by fructose-1,6-bisphosphatase II: glpX (BWL13_01757).
7. D-Fructose 6-phosphate + D-Glyceraldehyde 3-phosphate <=> D-Erythrose 4-phosphate + D-Xylulose 5-phosphate (R01067, EC 2.2.1.1). Catalysed by transketolase: tkt (BWL13_01102).
8. D-Erythrose 4-phosphate + Glycerone phosphate => Sedoheptulose 1,7-bisphosphate. Sedoheptulose 1,7-bisphosphate <=> Glycerone phosphate + D-Erythrose 4-phosphate (R01829, EC 4.1.2.13). Catalysed by fructose-bisphosphate aldolase, class II: fba.
9. From the product of step 7: D-Erythrose 4-phosphate + D-Fructose 6-phosphate => Sedoheptulose 7-phosphate + D-Glyceraldehyde 3-phosphate. Sedoheptulose 7-phosphate + D-Glyceraldehyde 3-phosphate <=> D-Erythrose 4-phosphate + D-Fructose 6-phosphate (R08575, EC 2.2.1.2). Catalysed by transaldolase: tal (BWL13_01101).
10. From the product of step 8: Sedoheptulose 1,7-bisphosphate => Sedoheptulose 7-phosphate. Reaction R01845. No gene is listed for this step.
11. Sedoheptulose 7-phosphate + D-Glyceraldehyde 3-phosphate <=> D-Ribose 5-phosphate + D-Xylulose 5-phosphate (R01641, EC 2.2.1.1). Catalysed by transketolase: tkt.
12. D-Ribose 5-phosphate <=> D-Ribulose 5-phosphate (R01056, EC 5.3.1.6). Catalysed by ribose 5-phosphate isomerase B: rpiB (BWL13_01469).
13. From the product of step 11: D-Xylulose 5-phosphate => D-Ribulose 5-phosphate. D-Ribulose 5-phosphate <=> D-Xylulose 5-phosphate (R01529, EC 5.1.3.1). Catalysed by ribulose-phosphate 3-epimerase: rpe (BWL13_01419).
14. D-Ribulose 5-phosphate => D-Ribulose 1,5-bisphosphate. Reaction R01523. No gene is listed for this step.

Further reactions
- Phosphoenolpyruvate => Oxaloacetate. Orthophosphate + Oxaloacetate <=> H2O + Phosphoenolpyruvate + CO2 (R00345, EC 4.1.1.31). Catalysed by phosphoenolpyruvate carboxylase: ppc (BWL13_01794).

The pathway described above: Carbon fixation in photosynthetic organisms - Microbacterium oleivorans
KEGG pathway moo00710
Class: Metabolism > Energy metabolism
